Organism: Candidatus Brocadia sapporoensis. Proteins placed by automatic annotation (unreviewed entries).

Sub-pathway: L-serine from 3-phospho-D-glycerate
Step 1 of 3: phosphoglycerate dehydrogenase (EC 1.1.1.95); 2-oxoglutarate reductase (EC 1.1.1.399). Genes: BIY37_07565 (A0A1V6LZP4)
  (2R)-3-phosphoglycerate + NAD(+) = 3-phosphooxypyruvate + NADH + H(+) [RHEA:12641]
  (R)-2-hydroxyglutarate + NAD(+) = 2-oxoglutarate + NADH + H(+) [RHEA:49612]

Pathway: L-serine biosynthesis (amino-acid biosynthesis) in Candidatus Brocadia sapporoensis.
